Type V secretion system in Dolichospermum flos-aquae CCAP 1403 13F

Genome GCF_012516395.1 (Cyanobacteriota); 1 of 4 orthologous groups present.

- TamB, Autotransporter translocation and assembly protein TamB (COG2911): HGD76_RS08280 (WP_168695488.1, 1811 aa)
Not found in this genome: FhaC (COG2831), Hia (COG5295), EstA (COG5571)
